Gluconeogenesis in Microcella alkaliphila JAM-AC0309

Genome GCF_002355395.1 (Actinomycetota); 2 of 6 orthologous groups present.

- PckG, Phosphoenolpyruvate carboxykinase, GTP-dependent (COG1274; EC 4.1.1.32): CPY97_RS09140 (WP_096422098.1, 641 aa)
  oxaloacetate + GTP = phosphoenolpyruvate + GDP + CO2
- SuhB, Archaeal fructose-1,6-bisphosphatase (COG0483; EC 3.1.3.11): CPY97_RS10385 (WP_096422492.1, 273 aa), CPY97_RS12645 (WP_197702233.1, 274 aa)
  beta-D-fructose 1,6-bisphosphate + H2O = beta-D-fructose 6-phosphate + phosphate
Not found in this genome: PpsA (COG0574), PckA (COG1866), Fbp (COG0158), FbpC (COG3855)
